Hydrogen sulfide biosynthesis in Leisingera methylohalidivorans DSM 14336

Class: Sulfur metabolism. Proteins placed by automatic annotation (unreviewed entries).

Sub-pathway: sulfite from sulfate
Step 1 of 3: sulfate adenylyltransferase (EC 2.7.7.4); adenylyl-sulfate kinase (EC 2.7.1.25). Genes: cysC (METH_04970, V9VTF3)
  sulfate + ATP + H(+) = adenosine 5'-phosphosulfate + diphosphate [RHEA:18133]
  adenosine 5'-phosphosulfate + ATP = 3'-phosphoadenylyl sulfate + ADP + H(+) [RHEA:24152]
